# Taurine and hypotaurine metabolism - Bradyrhizobium arachidis
KEGG pathway barh00430
Organism: Bradyrhizobium arachidis (Prokaryotes > Bacteria > Alphaproteobacteria > Bradyrhizobium)
The steps and any description are KEGG's general ones. This genome's genes are matched to them by orthology.
Class: Metabolism > Metabolism of other amino acids

Phosphate acetyltransferase-acetate kinase pathway, acetyl-CoA => acetate (module M00579, complete in this genome)
(1) Acetyl-CoA <=> Acetyl phosphate. Acetyl-CoA + Orthophosphate <=> CoA + Acetyl phosphate (R00230, EC 2.3.1.8). Catalysed by phosphate acetyltransferase: WN72_18310.
(2) Acetyl phosphate <=> Acetate. ATP + Acetate <=> ADP + Acetyl phosphate (R00315, EC 2.7.2.1). Catalysed by acetate kinase: WN72_12805, WN72_18315.

Further reactions
L-Glutamate => 2-Oxoglutarate. L-Glutamate + NAD+ + H2O <=> 2-Oxoglutarate + Ammonia + NADH + H+ (R00243, EC 1.4.1.2). Catalysed by glutamate dehydrogenase: WN72_03920.
Taurine => 5-L-Glutamyl-taurine. (5-L-Glutamyl)-peptide + Taurine <=> Peptide + 5-L-Glutamyl-taurine (R01687, EC 2.3.2.2). Catalysed by gamma-glutamyltranspeptidase / glutathione hydrolase: ggt (WN72_00355), ggt (WN72_01360), ggt (WN72_07085), WN72_09800, ggt (WN72_12115), WN72_15755, WN72_41010.
L-Alanine <=> Pyruvate. L-Alanine + NAD+ + H2O <=> Pyruvate + Ammonia + NADH + H+ (R00396, EC 1.4.1.1). Catalysed by alanine dehydrogenase: ald (WN72_08515), WN72_11355, ald (WN72_17470).

Modules complete in this genome
Phosphate acetyltransferase-acetate kinase pathway, acetyl-CoA => acetate (M00579)
